Organism: Puccinia graminis f. sp. tritici. Proteins placed by automatic annotation (unreviewed entries).

Sub-pathway: glycerone phosphate from glycerol (oxidative route)
Step 2 of 2: glycerone kinase (EC 2.7.1.29); triokinase (EC 2.7.1.28). Genes: DAK2_2 (PGT21_001755, A0A5B0MEH4), DAK2_1 (PGT21_001752, A0A5B0MW74)
  dihydroxyacetone + ATP = dihydroxyacetone phosphate + ADP + H(+) [RHEA:15773]
  D-glyceraldehyde + ATP = D-glyceraldehyde 3-phosphate + ADP + H(+) [RHEA:13941]

Pathway: glycerol fermentation (polyol metabolism) in Puccinia graminis f. sp. tritici.
